NADH dehydrogenase in Agromyces aureus AR33

Genome GCF_001660485.1 (Actinomycetota); 1 of 15 orthologous groups present.

- NuoL, Membrane H+-translocase/NADH:ubiquinone oxidoreductase subunit 5 (chain L)/Multisubunit Na+/H+ antiporter, MnhA subunit (COG1009; EC 7.1.1.2): ATC03_RS17115 (WP_067879750.1, 991 aa)
Not found in this genome: NuoB (COG0377), NuoD (COG0649), NuoK (COG0713), NuoA (COG0838), NuoJ (COG0839), NuoC (COG0852), NuoH (COG1005), NuoN (COG1007), NuoM (COG1008), NuoG (COG1034), NuoI (COG1143), NuoF (COG1894), NuoE (COG1905), NDUFA12 (COG3761)
